Organism: Halorhodospira halochloris. Proteins placed by automatic annotation (unreviewed entries).

Sub-pathway: prephenate from chorismate
Step 1 of 1: chorismate mutase (EC 5.4.99.5); prephenate dehydratase (EC 4.2.1.51). Genes: pheA (HH1059_05650, A0A110B1G6)
  chorismate = prephenate [RHEA:13897]
  prephenate + H(+) = 3-phenylpyruvate + CO2 + H2O [RHEA:21648]

Pathway: prephenate biosynthesis (metabolic intermediate biosynthesis) in Halorhodospira halochloris.
